One subsystem of EMBL GEMs Acidiphilium angustum ATCC 35903, a genome-scale metabolic model of Acidiphilium angustum ATCC 35903: 3 reactions and 3 genes.
The model file names no subsystems; reactions are grouped by the subsystem or pathway that their identifiers have in BiGG, VMH, KEGG or MetaCyc, so a group may be only a fragment of its pathway.

reaction | equation | compartment | EC | gene rule | PMID
HSDx | L-Homoserine + NAD+ ⇌ L-Aspartate 4-semialdehyde + H+ + NADH | cytosol | 1.1.1.3 | WP_029310675.1 | -
L-allo-Threonine Aldolase | L-Allo-threonine → Acetaldehyde + Glycine | cytosol | 4.1.2.5 | WP_029310570.1 or WP_029312729.1 | -
Threonine aldolase | L-Threonine → Acetaldehyde + Glycine | cytosol | 4.1.2.5 | WP_029310570.1 or WP_029312729.1 | -

Subsystem: Glycine, serine, alanine, and threonine metabolism